Path2Models BMID000000141880: Glycolysis / Gluconeogenesis
Organism: Mycobacterium ulcerans (strain Agy99)
40 reactions and 65 genes.
The model assigns no subsystems; reactions are grouped by the KEGG pathway of their KEGG reaction, so a group may be only a fragment of its pathway. Arrows are two-way because the pipeline did not curate directions.

reaction | equation | compartment | EC | gene rule | PMID
D-fructose-1,6-bisphosphate D-glyceraldehyde-3-phosphate-lyase (glycerone-phosphate-forming) | D-fructofuranose 1,6-bisphosphate(4-) <=> D-glyceraldehyde 3-phosphate + glycerone phosphate | intracellular | 4.1.2.13 | MUL_0103 or MetaCyc_GCUY_298_MONOMER | -
D-glyceraldehyde-3-phosphate:NAD+ oxidoreductase (phosphorylating) | H(+) + NADH(2-) + 3-phosphonato-D-glyceroyl phosphate(4-) <=> D-glyceraldehyde 3-phosphate + NAD(+) + phosphate | intracellular | 1.2.1.12, 1.2.1.13, 1.2.1.59 | MUL_1828 | -
D-glyceraldehyde-3-phosphate aldose-ketose-isomerase | glycerone phosphate <=> D-glyceraldehyde 3-phosphate | intracellular | 5.3.1.1 | MUL_1830 or MetaCyc_GCUY_1998_MONOMER | -
D-glyceraldehyde-3-phosphate:NADP+ oxidoreductase (phosphorylating) | H(+) + 3-phosphonato-D-glyceroyl phosphate(4-) + NADPH <=> NADP(+) + D-glyceraldehyde 3-phosphate + phosphate | intracellular | 1.2.1.13, 1.2.1.59 | MUL_1828 | -
Acetaldehyde:NADP+ oxidoreductase | H2O + NADP(+) + acetaldehyde <=> 2 H(+) + acetate + NADPH | intracellular | 1.2.1.3, 1.2.1.4, 1.2.1.5 | MUL_0477 or MUL_0494 or MUL_1122 or MUL_1416 or MUL_2647 or MUL_4760 or MetaCyc_GCUY_2588_MONOMER or MetaCyc_GCUY_4211_MONOMER | -
Acetaldehyde:NAD+ oxidoreductase | H2O + acetaldehyde + NAD(+) <=> 2 H(+) + NADH(2-) + acetate | intracellular | 1.17.1.4, 1.2.1.18, 1.2.1.19, 1.2.1.21, 1.2.1.22, 1.2.1.24, 1.2.1.28, 1.2.1.3, 1.2.1.31, 1.2.1.32, 1.2.1.36, 1.2.1.39, 1.2.1.41, 1.2.1.46, 1.2.1.47, 1.2.1.48, 1.2.1.5, 1.2.1.69, 1.2.1.8, 1.5.1.12 | MUL_0477 or MUL_0494 or MUL_1122 or MUL_1416 or MUL_2647 or MUL_4760 or MetaCyc_GCUY_2588_MONOMER or MetaCyc_GCUY_4211_MONOMER | -
Acetate:CoA ligase (AMP-forming) | diphosphate(3-) + AMP + acetyl-CoA(4-) <=> CoA + acetate + ATP | intracellular | 6.2.1.1 | MUL_4241 or MetaCyc_GCUY_4354_MONOMER | -
Acetate:CoA ligase (ADP-forming) | CoA + acetate + ATP <=> acetyl-CoA(4-) + ADP + phosphate | intracellular | 6.2.1.13 | MUL_4241 | -
acetyl-CoA:enzyme N6-(dihydrolipoyl)lysine S-acetyltransferase | dihydrolipoylprotein + acetyl-CoA(4-) <=> CoA + [Dihydrolipoyllysine-residue acetyltransferase] S-acetyldihydrolipoyllysine | intracellular | 2.3.1.12 | MUL_3773 or MUL_1308 or MUL_2214 or MUL_2668 or MUL_3774 or MUL_3775 or MUL_3912 | -
R03270 | H(+) + [Dihydrolipoyllysine-residue acetyltransferase] S-acetyldihydrolipoyllysine + Thiamine diphosphate <=> 2-Hydroxyethyl-ThPP + Enzyme N6-(lipoyl)lysine | intracellular | 1.2.4.1 | MUL_1308 or MUL_3774 or MUL_3775 or MUL_3912 or MUL_2214 or MUL_2668 or MUL_3773 | -
pyruvate:thiamin diphosphate acetaldehydetransferase (decarboxylating) | H(+) + H(+) + pyruvate + Thiamine diphosphate <=> CO(2) + 2-Hydroxyethyl-ThPP | intracellular | 1.2.4.1, 2.2.1.6, 4.1.1.1 | MUL_1308 or MUL_3774 or MUL_3775 or MUL_3912 or MUL_1348 or MUL_1947 or MUL_1948 or MUL_2433 or MUL_3039 or MUL_4072 or MUL_2214 or MUL_2668 or MUL_3773 | -
GTP:oxaloacetate carboxy-lyase (adding GTP;phosphoenolpyruvate-forming) | H(+) + oxaloacetate + GTP <=> CO(2) + GDP(2-) + phosphoenolpyruvate | intracellular | 4.1.1.32 | MUL_1101 or MUL_1836 or MetaCyc_GCUY_1282_MONOMER | -
ITP:oxaloacetate carboxy-lyase (adding ITP; phosphoenolpyruvate-forming) | H(+) + CO(2) + phosphoenolpyruvate + IDP <=> ITP(3-) + oxaloacetate | intracellular | 4.1.1.32, 4.1.1.49 | MUL_1101 or MUL_1836 | -
ATP:oxaloacetate carboxy-lyase (transphosphorylating;phosphoenolpyruvate-forming) | CO(2) + ADP + phosphoenolpyruvate <=> ATP + oxaloacetate | intracellular | 4.1.1.49 | MUL_1101 or MUL_1836 | -
pyruvate:ferredoxin 2-oxidoreductase (CoA-acetylating) | H(+) + CO(2) + reduced ferredoxin + acetyl-CoA(4-) <=> CoA + oxidized ferredoxin + pyruvate | intracellular | 1.2.7.-, 1.2.7.1 | MUL_1308 or MUL_2214 or MUL_2668 or MUL_3773 or MUL_3774 or MUL_3775 or MUL_3912 or MetaCyc_GCUY_3858_MONOMER | -
ATP:pyruvate 2-O-phosphotransferase | pyruvate + ATP <=> H(+) + ADP + phosphoenolpyruvate | intracellular | 2.7.1.40 | MUL_1598 or MUL_3716 or MetaCyc_GCUY_1768_MONOMER | -
2-phospho-D-glycerate hydro-lyase (phosphoenolpyruvate-forming) | H2O + phosphoenolpyruvate <=> 2-phospho-D-glycerate | intracellular | 4.2.1.11 | MUL_4631 or MetaCyc_GCUY_4726_MONOMER | -
2-Phospho-D-glycerate 2,3-phosphomutase | 3-phospho-D-glycerate <=> 2-phospho-D-glycerate | intracellular | 5.4.2.1, 5.4.2.4 | MUL_2536 or MUL_3691 or MUL_4380 or MUL_4558 or MUL_5010 | -
(S)-Lactate:NAD+ oxidoreductase | H(+) + NADH(2-) + pyruvate <=> (S)-lactate + NAD(+) | intracellular | 1.1.1.27 | MUL_0774 or MUL_3002 | -
ethanol:NAD+ oxidoreductase | H(+) + NADH(2-) + acetaldehyde <=> ethanol + NAD(+) | intracellular | 1.1.1.1, 1.1.1.6, 1.1.1.71, 1.1.1.78 | MUL_0470 or MUL_0495 or MUL_2965 or MUL_3015 or MUL_3976 | -
Ethanol:NADP+ oxidoreductase | H(+) + NADPH + acetaldehyde <=> ethanol + NADP(+) | intracellular | 1.1.1.1, 1.1.1.184, 1.1.1.191, 1.1.1.2, 1.1.1.21, 1.1.1.215, 1.1.1.263, 1.1.1.265, 1.1.1.283, 1.1.1.71, 1.1.1.72, 1.1.1.79, 1.1.1.91 | MUL_0470 or MUL_0495 or MUL_2965 or MUL_3015 or MUL_3976 | -
ethanol:cytochrome c oxidoreductase | 2 H(+) + 2 ferrocytochrome c + acetaldehyde <=> 2 ferricytochrome c + ethanol | intracellular | 1.1.2.8 | MUL_0470 or MUL_0495 or MUL_2965 or MUL_3015 or MUL_3976 | -
ethanol:cytochrome c oxidoreductase | 2 H(+) + 2 a reduced cytochrome cL + acetaldehyde <=> ethanol + 2 Cytochrome cL | intracellular | 1.1.2.7 | MUL_0470 or MUL_0495 or MUL_2965 or MUL_3015 or MUL_3976 | -
enzyme N6-(dihydrolipoyl)lysine:NAD+ oxidoreductase | H(+) + NADH(2-) + Enzyme N6-(lipoyl)lysine <=> dihydrolipoylprotein + NAD(+) | intracellular | 1.8.1.4 | MUL_2214 or MUL_2668 or MUL_3575 or MUL_3725 or MUL_3726 or MUL_1308 or MUL_3773 or MUL_3774 or MUL_3775 or MUL_3912 | -
ATP:D-fructose-6-phosphate 1-phosphotransferase | H(+) + D-fructofuranose 1,6-bisphosphate(4-) + ADP <=> ATP + beta-D-fructofuranose 6-phosphate(2-) | intracellular | 2.7.1.11 | MUL_1940 or MUL_0180 or MetaCyc_GCUY_2108_MONOMER | -
D-Fructose-1,6-bisphosphate 1-phosphohydrolase | H2O + D-fructofuranose 1,6-bisphosphate(4-) <=> beta-D-fructofuranose 6-phosphate(2-) + phosphate | intracellular | 3.1.3.11 | MUL_0180 or MUL_1940 or MetaCyc_GCUY_376_MONOMER | -
alpha-D-Glucose 6-phosphate ketol-isomerase | beta-D-fructofuranose 6-phosphate(2-) <=> alpha-D-glucose 6-phosphate(2-) | intracellular | 5.3.1.9 | MUL_4416 or MetaCyc_GCUY_4522_MONOMER | -
alpha-D-Glucose 1-phosphate 1,6-phosphomutase | alpha-D-glucose 6-phosphate(2-) <=> alpha-D-glucose 1-phosphate(2-) | intracellular | 5.4.2.10, 5.4.2.2, 5.4.2.5, 5.4.2.6, 5.4.2.8 | MUL_3442 or MetaCyc_GCUY_3575_MONOMER | -
alpha-D-Glucose 6-phosphate ketol-isomerase | alpha-D-glucose 6-phosphate(2-) <=> beta-D-glucose 6-phosphate(2-) | intracellular | 5.1.3.15, 5.3.1.9 | MUL_4416 | -
D-glucose-6-phosphate aldose-ketose-isomerase | beta-D-fructofuranose 6-phosphate(2-) <=> beta-D-glucose 6-phosphate(2-) | intracellular | 5.3.1.9 | MUL_4416 or MetaCyc_GCUY_4522_MONOMER | -
ATP:beta-D-glucose 6-phosphotransferase | H(+) + beta-D-glucose 6-phosphate(2-) + ADP <=> beta-D-glucose + ATP | intracellular | 2.7.1.1, 2.7.1.2 | MUL_0739 or MUL_3340 | -
D-glucose 1-epimerase | beta-D-glucose <=> alpha-D-glucose | intracellular | 5.1.3.3 | MUL_3204 | -
ATP:alpha-D-glucose 6-phosphotransferase | H(+) + alpha-D-glucose 6-phosphate(2-) + ADP <=> ATP + alpha-D-glucose | intracellular | 2.7.1.1, 2.7.1.2 | MUL_0739 or MUL_3340 | -
Polyphosphate:D-glucose 6-phosphotransferase | an oligophosphate + alpha-D-glucose <=> an oligophosphate + alpha-D-glucose 6-phosphate(2-) | intracellular | 2.7.1.63 | MUL_3340 or MUL_0739 | -
Polyphosphate:D-glucose 6-phosphotransferase | beta-D-glucose + an oligophosphate <=> an oligophosphate + beta-D-glucose 6-phosphate(2-) | intracellular | 2.7.1.63 | MUL_3340 or MUL_0739 | -
ADP:D-glucose 6-phosphotransferase | H(+) + AMP + beta-D-glucose 6-phosphate(2-) <=> beta-D-glucose + ADP | intracellular | 2.7.1.147 | MUL_0739 or MUL_3340 | -
alpha-D-Glucose 6-phosphate phosphohydrolase | H2O + alpha-D-glucose 6-phosphate(2-) <=> phosphate + alpha-D-glucose | intracellular | 3.1.3.9 | MUL_0739 or MUL_3340 | -
ADP:D-glucose 6-phosphotransferase | H(+) + AMP + alpha-D-glucose 6-phosphate(2-) <=> ADP + alpha-D-glucose | intracellular | 2.7.1.147 | MUL_0739 or MUL_3340 | -
ADP:D-fructose-6-phosphate 1-phosphotransferase | H(+) + AMP + D-fructofuranose 1,6-bisphosphate(4-) <=> ADP + beta-D-fructofuranose 6-phosphate(2-) | intracellular | 2.7.1.146 | MUL_0180 or MUL_1940 | -
ATP:3-phospho-D-glycerate 1-phosphotransferase | 3-phosphonato-D-glyceroyl phosphate(4-) + ADP <=> 3-phospho-D-glycerate + ATP | intracellular | 2.7.2.3 | MUL_1829 or MetaCyc_GCUY_1997_MONOMER | -